L-proline degradation into L-glutamate in Winslowiella iniecta

Class: Amino-acid degradation. Proteins placed by automatic annotation (unreviewed entries).

Sub-pathway: L-glutamate from L-proline
Step 2 of 2: L-glutamate gamma-semialdehyde dehydrogenase (EC 1.2.1.88); proline dehydrogenase (EC 1.5.5.2). Genes: putA (NG42_15270, A0A0L7T6M8)
  L-glutamate 5-semialdehyde + NAD(+) + H2O = L-glutamate + NADH + 2 H(+) [RHEA:30235]
  L-proline + a quinone = (S)-1-pyrroline-5-carboxylate + a quinol + H(+) [RHEA:23784]
